Galactose metabolism in Diaphorobacter ruginosibacter

Class: Carbohydrate metabolism. Proteins placed by automatic annotation (unreviewed entries).

Member: UDP-glucose 4-epimerase (EC 5.1.3.2). Genes: galE (H9K76_04580, A0A7G9RRB9)
  UDP-alpha-D-glucose = UDP-alpha-D-galactose [RHEA:22168]
